Fxr1
Organism: Rattus norvegicus (translated from human by orthology)
Evidence: text mining, prediction, high-throughput screens or automatic expansion of pathway diagrams; not curated as such by hand
Identifier: A0A8I6AM03

Text-mined or predicted regulation:
Egf acts on Fxr1 [BEL-Large-Corpus; PMID 17081983]
Insr acts on Fxr1 [NetworKIN; PMID 17570479]
Transcription factors without a cited paper, each regulates transcription of Fxr1: A0A8I5ZMQ8, Esr1, Ets1, Foxa1, Gata3, Runx1, Tfap2c [PAZAR, DoRothEA confidence D]; A0A8I5ZPH2, Esr2 [ReMap, DoRothEA confidence D]